Murein Recycling in Sulfurospirillum deleyianum DSM 6946
Subsystem of EMBL GEMs Sulfurospirillum deleyianum DSM 6946, a genome-scale metabolic model of Sulfurospirillum deleyianum DSM 6946. It holds 14 reactions and 12 genes.
The model file names no subsystems; reactions are grouped by the subsystem or pathway that their identifiers have in BiGG, VMH, KEGG or MetaCyc, so a group may be only a fragment of its pathway.

reaction | equation | compartment | EC | gene rule | PMID
D-alanine-D-alanine dipeptidase | D-Alanyl-D-alanine + H2O → 2 D-Alanine | cytosol | 3.4.13.22 | WP_012857485.1 | -
Murein D,D-endopeptidase (murein3px4p) (periplasm) | H2O + Two disacharide linked murein units, tripeptide crosslinked tetrapeptide (A2pm->D-ala) (middle of chain) → Two linked disacharide tetrapeptide and tripeptide murein units (uncrosslinked, middle of chain) | periplasm | - | - | -
Murein lytic transglycosylase (murein4p3p) (periplasm) | Two linked disacharide tetrapeptide and tripeptide murein units (uncrosslinked, middle of chain) → N-Acetyl-D-glucosamine(anhydrous)N-Acetylmuramyl-tripeptide + N-Acetyl-D-glucosamine(anhydrous)N-Acetylmuramyl-tetrapeptide | periplasm | - | WP_012856463.1 or WP_012857901.1 | -
N-Acetyl-D-glucosamine(anhydrous)N-Acetylmuramyl-tripeptide amidase (periplasm) | N-Acetyl-D-glucosamine(anhydrous)N-Acetylmuramyl-tripeptide + H2O → L-alanine-D-glutamate-meso-2,6-diaminoheptanedioate + N-Acetyl-D-glucosamine(anhydrous)N-Acetylmuramic acid | periplasm | - | - | -
GlcNAc-anhMurNAc tripeptide transport in via proton symport (periplasm) | N-Acetyl-D-glucosamine(anhydrous)N-Acetylmuramyl-tripeptide [periplasm] + H+ [periplasm] → N-Acetyl-D-glucosamine(anhydrous)N-Acetylmuramyl-tripeptide [cytosol] + H+ [cytosol] | several | - | WP_012857337.1 | -
N-Acetyl-D-glucosamine(anhydrous)N-Acetylmuramyl-tripeptide beta -1,4-N-acetylglucosaminidase | N-Acetyl-D-glucosamine(anhydrous)N-Acetylmuramyl-tripeptide + H2O → N-Acetyl-D-glucosamine + 1,6-anhydrous-N-Acetylmuramyl-tripeptide | cytosol | - | WP_012856910.1 | -
N-acetylglucosamine kinase | N-Acetyl-D-glucosamine + ATP → N-Acetyl-D-glucosamine 6-phosphate + ADP + H+ | cytosol | 2.7.1.59 | - | -
Anhydrous-N-Acetylmuramyl-tripeptide amidase | 1,6-anhydrous-N-Acetylmuramyl-tripeptide + H2O → L-alanine-D-glutamate-meso-2,6-diaminoheptanedioate + 1,6-anhydrous-N-Acetylmuramate | cytosol | - | - | -
L-alanyl-gamma-D-glutamyl-meso-diaminopimelate hydrolase | L-alanine-D-glutamate-meso-2,6-diaminoheptanedioate + H2O → Meso-2,6-Diaminoheptanedioate + L-alanine-D-glutamate | cytosol | - | - | -
L-alanyl-gamma-glutamate epimerase | L-alanine-D-glutamate ⇌ L-alanine-L-glutamate | cytosol | 5.1.1.20 | - | -
L-alanyl-gamma-L-glutamate peptidase | L-alanine-L-glutamate + H2O → L-Alanine + L-Glutamate | cytosol | 3.4.13.18 | WP_012857114.1 | -
1,6-anhydrous-N-Acetylmuramate kinase | 1,6-anhydrous-N-Acetylmuramate + ATP + H2O → N-acetylmuramate 6-phosphate + ADP + H+ | cytosol | - | - | -
N-Acetyl-D-glucosamine(anhydrous)N-Acetylmuramyl-tetrapeptide amidase (periplasm) | N-Acetyl-D-glucosamine(anhydrous)N-Acetylmuramyl-tetrapeptide + H2O → L-alanine-D-glutamate-meso-2,6-diaminoheptanedioate-D-alanine + N-Acetyl-D-glucosamine(anhydrous)N-Acetylmuramic acid | periplasm | - | - | -
Murein L,D-endopeptidase (murein5px3p) (periplasm) | H2O + Two disacharide linked murein units, pentapeptide corsslinked tripeptide (A2pm->A2pm) (middle of chain) → Two linked disacharide pentapeptide and tripeptide murein units (uncrosslinked, middle of chain) | periplasm | - | WP_012856046.1 or WP_012856091.1 or WP_012856646.1 or WP_012856840.1 or WP_012857356.1 or WP_012857381.1 | -